Pathway: Monobactam biosynthesis - Aeoliella fuhlenseeensis SH292
KEGG pathway aek00261
Organism: Aeoliella fuhlenseeensis SH292
Derived from the reference map by orthology, which does not show that the pathway is active here.
Only part of this genome's gene assignments is listed here.
Class: Metabolism > Biosynthesis of other secondary metabolites

Reactions:
- (2S,4S)-4-Hydroxy-2,3,4,5-tetrahydrodipicolinate => 2,3,4,5-Tetrahydrodipicolinate. 2,3,4,5-Tetrahydrodipicolinate + NAD+ + H2O <=> (2S,4S)-4-Hydroxy-2,3,4,5-tetrahydrodipicolinate + NADH + H+ (R04198, EC 1.17.1.8). Catalysed by 4-hydroxy-tetrahydrodipicolinate reductase: dapB (SH292x_002405).
- (2S,4S)-4-Hydroxy-2,3,4,5-tetrahydrodipicolinate => 2,3,4,5-Tetrahydrodipicolinate. 2,3,4,5-Tetrahydrodipicolinate + NADP+ + H2O <=> (2S,4S)-4-Hydroxy-2,3,4,5-tetrahydrodipicolinate + NADPH + H+ (R04199, EC 1.17.1.8). Catalysed by 4-hydroxy-tetrahydrodipicolinate reductase: dapB.
